Pathway: Arginine biosynthesis - Patiria miniata (bat star)
KEGG pathway pmin00220
Organism: Patiria miniata (bat star) (Eukaryotes > Animals > other Deuterostomes > Echinoderms)
Genes are placed on KEGG's reference pathway by orthology. The organism may not use every step.
Only part of this genome's gene assignments is listed here.
Class: Metabolism > Amino acid metabolism

[Reactions]
- L-Citrulline + L-Aspartate => N-(L-Arginino)succinate. ATP + L-Citrulline + L-Aspartate <=> AMP + Diphosphate + N-(L-Arginino)succinate (R01954, EC 6.3.4.5). Catalysed by argininosuccinate synthase: ass1 (119720388).
- L-Glutamine => Carbamoyl phosphate. 2 ATP + L-Glutamine + HCO3- + H2O <=> 2 ADP + Orthophosphate + L-Glutamate + Carbamoyl phosphate (R00575, EC 6.3.5.5). Catalysed by carbamoyl-phosphate synthase / aspartate carbamoyltransferase / dihydroorotase: cad (119728544).
- L-Glutamine => Ammonia. L-Glutamine + H2O <=> L-Glutamate + Ammonia (R00256, EC 6.3.5.5). Catalysed by carbamoyl-phosphate synthase / aspartate carbamoyltransferase / dihydroorotase: cad.
